# Vradi04g01530 targets

Organism: Vigna radiata
Source: PlantRegMap
Method: promoter motif matches that lie in conserved elements or pass the FunTFBS conservation filter

Targets with a functional binding site (FunTFBS) (6):
Vradi10g08050, Vradi10g07630, Vradi10g01960, Vradi05g22490, Vradi05g09350, Vradi02g08000

Targets with a motif in a conserved element (78):
Vradi05g16610 Vradi02g13790 Vradi05g08060 Vradi07g11440 Vradi09g05040 Vradi07g10580 Vradi11g03640 Vradi08g09610 Vradi03g06590 Vradi08g19420 Vradi11g07840 Vradi03g03890 Vradi05g13810 Vradi09g08450 Vradi02g08160 Vradi02g03720 Vradi07g00220 Vradi07g16930 Vradi05g10760 Vradi03g00140 Vradi02g08070 Vradi07g09860 Vradi06g12540 Vradi0171s00020 Vradi0201s00200
Vradi04g05730 Vradi05g18860 Vradi08g07320 Vradi02g07500 Vradi11g08510 Vradi07g15650 Vradi0153s00440 Vradi0332s00010 Vradi06g07380 Vradi05g09290 Vradi07g20560 Vradi07g29840 Vradi11g08320 Vradi06g07920 Vradi05g07900 Vradi0265s00020 Vradi02g06540 Vradi01g07400 Vradi08g15770 Vradi07g30950 Vradi11g10800 Vradi11g09870 Vradi08g16810 Vradi05g08050 Vradi01g06230
Vradi0007s02280 Vradi02g07450 Vradi0176s00090 Vradi04g10130 Vradi08g05020 Vradi02g14280 Vradi02g14020 Vradi02g06890 Vradi07g20280 Vradi09g07140 Vradi01g08370 Vradi0169s00140 Vradi10g10530 Vradi03g09680 Vradi05g08650 Vradi08g18800 Vradi0258s00050 Vradi02g07210 Vradi11g05090 Vradi02g05250 Vradi11g04740 Vradi04g09800 Vradi02g00680 Vradi05g12730 Vradi08g16280
Vradi0190s00060 Vradi02g04060 Vradi04g00910
